# Arginine and proline metabolism - Sinocyclocheilus rhinocerous
KEGG pathway srx00330
Organism: Sinocyclocheilus rhinocerous (Eukaryotes > Animals > Fishes > Cypriniformes)
Genes are placed on KEGG's reference pathway by orthology. The organism may not use every step.
Class: Metabolism > Amino acid metabolism

## Proline metabolism (module M00972, complete in this genome)
(1) L-Ornithine <=> L-Glutamate 5-semialdehyde. L-Ornithine + 2-Oxoglutarate <=> L-Glutamate 5-semialdehyde + L-Glutamate (R00667, EC 2.6.1.13). Catalysed by ornithine--oxo-acid transaminase: oat (107715427), 107746757.
(2) L-Glutamate 5-semialdehyde <=> (S)-1-Pyrroline-5-carboxylate. L-Glutamate 5-semialdehyde <=> (S)-1-Pyrroline-5-carboxylate + H2O (R03314). Non-enzymatic.
(3) (S)-1-Pyrroline-5-carboxylate <=> L-Proline. L-Proline + NAD+ <=> (S)-1-Pyrroline-5-carboxylate + NADH + H+ (R01248, EC 1.5.1.2). Catalysed by pyrroline-5-carboxylate reductase: 107717481, pycr1a (107732146), 107733044, pycr3 (107739184). Alternatively: L-Proline + NADP+ <=> (S)-1-Pyrroline-5-carboxylate + NADPH + H+ (R01251, EC 1.5.1.2). Catalysed by pyrroline-5-carboxylate reductase: 107717481, pycr1a, 107733044, pycr3.
(4) L-Proline => (S)-1-Pyrroline-5-carboxylate. L-Proline + Quinone <=> (S)-1-Pyrroline-5-carboxylate + Hydroquinone (R01253, EC 1.5.5.2). Catalysed by proline dehydrogenase: prodha (107720870), prodhb (107730849).

## Creatine pathway (module M00047, complete in this genome)
(1) L-Arginine <=> Guanidinoacetate. L-Arginine + Glycine <=> L-Ornithine + Guanidinoacetate (R00565, EC 2.1.4.1). Catalysed by glycine amidinotransferase: 107726335, gatm (107727396).
(2) Guanidinoacetate => Creatine. S-Adenosyl-L-methionine + Guanidinoacetate <=> S-Adenosyl-L-homocysteine + Creatine (R01883, EC 2.1.1.2). Catalysed by guanidinoacetate N-methyltransferase: 107747596, 107747770, 107757934.
(3) Creatine => Phosphocreatine. ATP + Creatine <=> ADP + Phosphocreatine (R01881, EC 2.7.3.2). Catalysed by creatine kinase: 107708430, 107716731, ckbb (107718409), 107720280, 107721220, 107731619, 107751766, 107753597, 107755234; creatine kinase M-type: 107718278, 107732239, 107743697, 107746363, 107757549.
(4) Phosphocreatine => Creatinine. Phosphocreatine <=> Creatinine + Orthophosphate (R07420). Non-enzymatic.

## Proline biosynthesis, glutamate => proline (module M00015, complete in this genome)
(1) L-Glutamate => L-Glutamyl 5-phosphate. ATP + L-Glutamate <=> ADP + L-Glutamyl 5-phosphate (R00239, EC 2.7.2.11). Catalysed by delta-1-pyrroline-5-carboxylate synthetase: 107707764, 107755531.
(2) L-Glutamyl 5-phosphate => L-Glutamate 5-semialdehyde. L-Glutamate 5-semialdehyde + Orthophosphate + NADP+ <=> L-Glutamyl 5-phosphate + NADPH + H+ (R03313, EC 1.2.1.41). Catalysed by delta-1-pyrroline-5-carboxylate synthetase: 107707764, 107755531.
(3) L-Glutamate 5-semialdehyde <=> (S)-1-Pyrroline-5-carboxylate. L-Glutamate 5-semialdehyde <=> (S)-1-Pyrroline-5-carboxylate + H2O (R03314). Non-enzymatic.
(4) (S)-1-Pyrroline-5-carboxylate <=> L-Proline. Reaction R01251 (107717481, pycr1a, 107733044, pycr3), as in step 3 of module M00972.

## Polyamine biosynthesis, arginine => ornithine => putrescine (module M00134, complete in this genome)
(1) L-Arginine => L-Ornithine. L-Arginine + H2O <=> L-Ornithine + Urea (R00551, EC 3.5.3.1). Catalysed by arginase: arg2 (107705382), 107724480, 107741703, arg1 (107753315).
(2) L-Ornithine => Putrescine. L-Ornithine <=> Putrescine + CO2 (R00670, EC 4.1.1.17). Catalysed by ornithine decarboxylase: 107753348, 107758719.

## GABA biosynthesis, eukaryotes, putrescine => GABA (module M00135, complete in this genome)
(1) Putrescine => N-Acetylputrescine. Reaction R01156. No gene is listed for this step.
(2) N-Acetylputrescine => N4-Acetylaminobutanal. N-Acetylputrescine + H2O + Oxygen <=> N4-Acetylaminobutanal + Ammonia + Hydrogen peroxide (R04025, EC 1.4.3.4). Catalysed by monoamine oxidase: 107720686, 107730423, maoa (107748155), 107756728.
(3) N4-Acetylaminobutanal => 4-Acetamidobutanoate. N4-Acetylaminobutanal + NAD+ + H2O <=> 4-Acetamidobutanoate + NADH + H+ (R05050, EC 1.2.1.3). Catalysed by aldehyde dehydrogenase (NAD+): 107713209, 107717251, 107728351, aldh3a2a (107729125), 107729490, aldh16a1 (107730774), 107731974, 107740012; aldehyde dehydrogenase family 9 member A1: aldh9a1b (107719265), 107731138, 107745793; aldehyde dehydrogenase family 7 member A1: aldh7a1 (107715563).
(4) 4-Acetamidobutanoate => 4-Aminobutanoate. Reaction R01987. No gene is listed for this step.

## Polyamine biosynthesis, arginine => agmatine => putrescine => spermidine (module M00133, partly present)
(1) L-Arginine => Agmatine. Reaction R00566. No gene is listed for this step.
(2) Agmatine => Putrescine. Reaction R01157. No gene is listed for this step.
(3) New starting compound: S-Adenosyl-L-methionine => S-Adenosylmethioninamine. S-Adenosyl-L-methionine + H+ <=> S-Adenosylmethioninamine + CO2 (R00178, EC 4.1.1.50). Catalysed by S-adenosylmethionine decarboxylase: 107740536, amd1 (107757672).
(4) S-Adenosylmethioninamine + Putrescine => Spermidine. S-Adenosylmethioninamine + Putrescine <=> 5'-Methylthioadenosine + Spermidine (R01920, EC 2.5.1.16). Catalysed by spermidine synthase: 107708792, 107716095.

## Further reactions
* L-Glutamate 5-semialdehyde => L-Glutamate. L-Glutamate 5-semialdehyde + NADP+ + H2O <=> L-Glutamate + NADPH + H+ (R13148, EC 1.2.1.88). Catalysed by 1-pyrroline-5-carboxylate dehydrogenase: aldh4a1 (107706550), aldh4a1 (107712945).
* L-Arginine => N(omega)-Hydroxyarginine. L-Arginine + Oxygen + NADPH + H+ <=> N(omega)-Hydroxyarginine + NADP+ + H2O (R00558, EC 1.14.13.39). Catalysed by nitric-oxide synthase, brain: 107726721, nos1 (107755829); nitric-oxide synthase, inducible: 107719931, nos2b (107756441).
* N(omega)-Hydroxyarginine => Nitric oxide. NADPH + 2 N(omega)-Hydroxyarginine + 2 Oxygen + H+ <=> NADP+ + 2 Nitric oxide + 2 L-Citrulline + 2 H2O (R00111, EC 1.14.13.39). Catalysed by nitric-oxide synthase, brain: 107726721, nos1; nitric-oxide synthase, inducible: 107719931, nos2b.
* 4-Guanidinobutanoate <=> 4-Aminobutanoate. 4-Guanidinobutanoate + H2O <=> 4-Aminobutanoate + Urea (R01990, EC 3.5.3.7). Catalysed by taurocyamine/4-guanidinobutanoate/3-guanidinopropanoate hydrolase: 107714919.
* 4-Aminobutanoate => 4-Guanidinobutanoate. L-Arginine + 4-Aminobutanoate <=> L-Ornithine + 4-Guanidinobutanoate (R01989, EC 2.1.4.1). Catalysed by glycine amidinotransferase: 107726335, gatm.
* 4-Aminobutanoate => Homocarnosine. Homocarnosine + H2O <=> 4-Aminobutanoate + L-Histidine (R01992, EC 3.4.13.18). Catalysed by cytosolic nonspecific dipeptidase: 107739559, cndp2 (107748690).
* Putrescine => 4-Aminobutyraldehyde. Putrescine + Oxygen + H2O <=> 4-Aminobutyraldehyde + Ammonia + Hydrogen peroxide (R01151, EC 1.4.3.22). Catalysed by diamine oxidase: 107713450, 107753085.
* 4-Aminobutyraldehyde => 4-Aminobutanoate. 4-Aminobutyraldehyde + NADP+ + H2O <=> 4-Aminobutanoate + NADPH + H+ (R01986, EC 1.2.1.3). Catalysed by aldehyde dehydrogenase (NAD+): 107713209, 107717251, 107728351, aldh3a2a, 107729490, aldh16a1, 107731974, 107740012; aldehyde dehydrogenase family 9 member A1: aldh9a1b, 107731138, 107745793; aldehyde dehydrogenase family 7 member A1: aldh7a1.
* 4-Aminobutyraldehyde => 4-Aminobutanoate. 4-Aminobutyraldehyde + NAD+ + H2O <=> 4-Aminobutanoate + NADH + H+ (R02549, EC 1.2.1.3). Catalysed by aldehyde dehydrogenase (NAD+): 107713209, 107717251, 107728351, aldh3a2a, 107729490, aldh16a1, 107731974, 107740012; aldehyde dehydrogenase family 9 member A1: aldh9a1b, 107731138, 107745793; aldehyde dehydrogenase family 7 member A1: aldh7a1.
* Putrescine => N-Acetylputrescine. Acetyl-CoA + Putrescine <=> CoA + N-Acetylputrescine (R01154, EC 2.3.1.57). Catalysed by diamine N-acetyltransferase: 107705229, 107707062, 107716391, 107725087, 107725150, sat2b (107730312), 107734340, 107734365, 107738013.
* S-Adenosylmethioninamine + Spermidine => Spermine. S-Adenosylmethioninamine + Spermidine <=> 5'-Methylthioadenosine + Spermine (R02869, EC 2.5.1.22). Catalysed by spermine synthase: 107715334, 107756125.
* Spermine => Spermidine. Spermine + Oxygen + H2O <=> Spermidine + 3-Aminopropanal + Hydrogen peroxide (R09076, EC 1.5.3.16). Catalysed by spermine oxidase: 107707587, smox (107711526), 107719767, 107758000.
* L-Glutamate 5-semialdehyde => L-Glutamate. L-Glutamate 5-semialdehyde + NAD+ + H2O <=> L-Glutamate + NADH + H+ (R00245, EC 1.2.1.88). Catalysed by 1-pyrroline-5-carboxylate dehydrogenase: aldh4a1.
* (S)-1-Pyrroline-5-carboxylate => L-Glutamate. (S)-1-Pyrroline-5-carboxylate + NAD+ + 2 H2O <=> L-Glutamate + NADH + H+ (R00707, EC 1.2.1.88). Catalysed by 1-pyrroline-5-carboxylate dehydrogenase: aldh4a1.
* L-Proline => Hydroxyproline. L-Proline + 2-Oxoglutarate + Oxygen <=> Hydroxyproline + Succinate + CO2 (R01252, EC 1.14.11.2). Catalysed by prolyl 4-hydroxylase: 107717052, 107721777, 107721781, 107728278, 107749126, 107750858, 107751705, 107753313, p4ha3 (107758562).
* Hydroxyproline => L-1-Pyrroline-3-hydroxy-5-carboxylate. Hydroxyproline + Quinone <=> L-1-Pyrroline-3-hydroxy-5-carboxylate + Hydroquinone (R03295, EC 1.5.5.3). Catalysed by hydroxyproline dehydrogenase: prodh2 (107708971).
* L-1-Pyrroline-3-hydroxy-5-carboxylate => Hydroxyproline. Hydroxyproline + NAD+ <=> L-1-Pyrroline-3-hydroxy-5-carboxylate + NADH + H+ (R03291, EC 1.5.1.2). Catalysed by pyrroline-5-carboxylate reductase: 107717481, pycr1a, 107733044, pycr3.
* L-1-Pyrroline-3-hydroxy-5-carboxylate => Hydroxyproline. Hydroxyproline + NADP+ <=> L-1-Pyrroline-3-hydroxy-5-carboxylate + NADPH + H+ (R03293, EC 1.5.1.2). Catalysed by pyrroline-5-carboxylate reductase: 107717481, pycr1a, 107733044, pycr3.
* L-4-Hydroxyglutamate semialdehyde => L-erythro-4-Hydroxyglutamate. L-erythro-4-Hydroxyglutamate + NADH + H+ <=> L-4-Hydroxyglutamate semialdehyde + NAD+ + H2O (R05051, EC 1.2.1.88). Catalysed by 1-pyrroline-5-carboxylate dehydrogenase: aldh4a1.
* L-erythro-4-Hydroxyglutamate => (4R)-4-Hydroxy-2-oxoglutarate. L-erythro-4-Hydroxyglutamate + 2-Oxoglutarate <=> (4R)-4-Hydroxy-2-oxoglutarate + L-Glutamate (R05052, EC 2.6.1.1). Catalysed by aspartate aminotransferase, cytoplasmic: 107719213, 107725565, got1 (107747261); aspartate aminotransferase, mitochondrial: 107707915, 107711578, 107726360, 107738675.
* (4R)-4-Hydroxy-2-oxoglutarate => Glyoxylate + Pyruvate. (4R)-4-Hydroxy-2-oxoglutarate <=> Pyruvate + Glyoxylate (R00471, EC 4.1.3.16). Catalysed by 4-hydroxy-2-oxoglutarate aldolase: hoga1 (107706114).
* L-1-Pyrroline-3-hydroxy-5-carboxylate => L-erythro-4-Hydroxyglutamate. L-1-Pyrroline-3-hydroxy-5-carboxylate + NAD+ + 2 H2O <=> L-erythro-4-Hydroxyglutamate + NADH + H+ (R04444, EC 1.2.1.88). Catalysed by 1-pyrroline-5-carboxylate dehydrogenase: aldh4a1.
* L-1-Pyrroline-3-hydroxy-5-carboxylate => L-erythro-4-Hydroxyglutamate. L-1-Pyrroline-3-hydroxy-5-carboxylate + NADP+ + 2 H2O <=> L-erythro-4-Hydroxyglutamate + NADPH + H+ (R04445, EC 1.2.1.88). Catalysed by 1-pyrroline-5-carboxylate dehydrogenase: aldh4a1.
* D-Proline => 1-Pyrroline-2-carboxylate. D-Proline + Oxygen <=> 1-Pyrroline-2-carboxylate + Hydrogen peroxide (R02894, EC 1.4.3.3). Catalysed by D-amino-acid oxidase: 107727153, dao.3 (107727161), 107741224.
* Peptide => L-Proline. Peptide + H2O <=> L-Proline + Peptide (R00135, EC 3.4.11.5). Catalysed by cytosol aminopeptidase: 107746009, 107754151.
* trans-3-Hydroxy-L-proline => 1-Pyrroline-2-carboxylate. trans-3-Hydroxy-L-proline <=> 1-Pyrroline-2-carboxylate + H2O (R04374, EC 4.2.1.77). Catalysed by trans-L-3-hydroxyproline dehydratase: 107755210.

## Modules complete in this genome
* Polyamine biosynthesis, arginine => ornithine => putrescine (M00134)
* GABA biosynthesis, eukaryotes, putrescine => GABA (M00135)
* Creatine pathway (M00047)
* Proline biosynthesis, glutamate => proline (M00015)
* Proline degradation, proline => glutamate (M00970)
* Proline metabolism (M00972)
